secondary metabolism > isoprenoids > carotenoids
Physcomitrium patens, MapMan bin assignment (MapMan 3, cosmoss V1.6)

Identifier: 16.1.4
Parent bin: secondary metabolism > isoprenoids
Child terms with annotated genes: secondary metabolism > isoprenoids > carotenoids > phytoene synthase (5); secondary metabolism > isoprenoids > carotenoids > carotenoid cleavage dioxygenase (5); secondary metabolism > isoprenoids > carotenoids > phytoene dehydrogenase (1); secondary metabolism > isoprenoids > carotenoids > violaxanthin de-epoxidase (2); secondary metabolism > isoprenoids > carotenoids > zeta-carotene desaturase (5); secondary metabolism > isoprenoids > carotenoids > lycopene epsilon cyclase (6); secondary metabolism > isoprenoids > carotenoids > lycopene beta cyclase (10)

Genes assigned to this bin (14):
Pp1s149_171V6.1 Pp1s166_41V6.1 Pp1s19_96V6.1 Pp1s19_96V6.2 Pp1s20_24V6.1 Pp1s210_98V6.1 Pp1s211_145V6.1 Pp1s224_84V6.1 Pp1s277_10V6.1 Pp1s277_10V6.2 Pp1s277_10V6.3 Pp1s336_44V6.1 Pp1s35_46V6.1 Pp1s373_23V6.1

Further genes annotated to more specific terms (23):
Pp1s11_269V6.1, Pp1s11_269V6.2, Pp1s12_317V6.1, Pp1s12_317V6.2, Pp1s12_317V6.3, Pp1s132_26V6.1, Pp1s132_26V6.2, Pp1s134_62V6.1, Pp1s134_62V6.2, Pp1s153_133V6.1, Pp1s153_133V6.2, Pp1s153_133V6.3, Pp1s153_133V6.4, Pp1s160_155V6.1, Pp1s160_155V6.2, Pp1s161_120V6.1, Pp1s196_120V6.1, Pp1s196_120V6.2, Pp1s323_70V6.1, Pp1s325_16V6.1, Pp1s369_27V6.1, Pp1s55_202V6.1, Pp1s55_202V6.2
